Organism: Lottia gigantea. Proteins placed by automatic annotation (unreviewed entries).

Member: gluconokinase (EC 2.7.1.12). Genes: LOTGIDRAFT_158020 (V4B2P6)
  D-gluconate + ATP = 6-phospho-D-gluconate + ADP + H(+) [RHEA:19433]

Pathway: D-gluconate degradation (carbohydrate acid metabolism) in Lottia gigantea.
